Organism: Kosakonia oryziphila. Proteins placed by automatic annotation (unreviewed entries).

Sub-pathway: 3-deoxy-D-manno-octulosonate from D-ribulose 5-phosphate
Step 2 of 3: 3-deoxy-8-phosphooctulonate synthase (EC 2.5.1.55). Genes: kdsA (GA0061070_105420, A0A1C4G7C4)
  D-arabinose 5-phosphate + phosphoenolpyruvate + H2O = 3-deoxy-alpha-D-manno-2-octulosonate-8-phosphate + phosphate [RHEA:14053]
Step 3 of 3: 3-deoxy-manno-octulosonate-8-phosphatase (EC 3.1.3.45). Genes: GA0061070_102411 (A0A1C4EJG6)
  3-deoxy-alpha-D-manno-2-octulosonate-8-phosphate + H2O = 3-deoxy-alpha-D-manno-oct-2-ulosonate + phosphate [RHEA:11500]

Pathway: 3-deoxy-D-manno-octulosonate biosynthesis (carbohydrate biosynthesis) in Kosakonia oryziphila.
